MapMan bin: Carbohydrate metabolism > oligosaccharide metabolism > raffinose alpha-galactosidase
Species: Musa acuminata
Database: MapMan bin assignment (PLAZA 5.0)
Identifier: 3.4.4
Parent bin: Carbohydrate metabolism > oligosaccharide metabolism

Genes assigned to this bin (2):
- Ma04_g28690
- Ma07_g01870
